Target: Prokr2
Organism: Mus musculus (translated from human by orthology)
Evidence: text mining, prediction, high-throughput screens or automatic expansion of pathway diagrams; not curated as such by hand
Identifier: Q8K458
Protein name: Prokineticin receptor 2

Text-mined or predicted regulation:
1. Transcription factors without a cited paper, each regulates transcription of Prokr2: Cebpa, Ctcf [PAZAR, DoRothEA confidence D]